Organism: Danio rerio

Receptors in cell-cell communication lists:
- nrp1a (Neuropilin-1a): listed by ConnectomeDB2025; inferred from the human pair; PMID 23913274
- plxnb1a: listed by ConnectomeDB2025; inferred from the human pair; PMID 20043131, 29981480, 31236543
- plxnb2a.1: listed by ConnectomeDB2025; inferred from the human pair; PMID 20043131, 22442441, 29981480
- plxnb3: listed by ConnectomeDB2025; inferred from the human pair; PMID 20043131
- plxnd1: listed by ConnectomeDB2025; inferred from the human pair; PMID 17318185, 22442441

Ligand: sema4ab